# Protein modification > phosphorylation > CMGC protein kinase superfamily > CDK protein kinase families > protein kinase (CDKB)

Organism: Marchantia polymorpha
Source: MapMan bin assignment (MapMan store resource 538)

Genes assigned to this bin (1):
- mapoly0073s0027

Identifier: 18.4.3.1.2
Parent bin: Protein modification > phosphorylation > CMGC protein kinase superfamily > CDK protein kinase families
